Organism: Physcomitrium patens
Source: MapMan bin assignment (PLAZA 5.0)

Genes assigned to this bin (2):
- LOC112291490 (protein phosphatase 2C 57)
- LOC112292775 (protein phosphatase 2C 57)

MapMan bin: Photosynthesis > photophosphorylation > photosystem II > photosynthetic acclimation > regulatory phosphorylation > phosphatase (PPH1/TAP38)
Identifier: 1.1.1.5.1.3
Parent bin: Photosynthesis > photophosphorylation > photosystem II > photosynthetic acclimation > regulatory phosphorylation
